Organism: Calamus simplicifolius
Source: MapMan bin assignment (PLAZA 5.0)

Component RPT1 (2):
CALSI_Maker00000609, CALSI_Maker00046677

Component RPT2 (2):
CALSI_Maker00001070, CALSI_Maker00035660

Component RPT3 (2):
CALSI_Maker00004555, CALSI_Maker00015980

Component RPT4 (3):
CALSI_Maker00041343, CALSI_Maker00038241, CALSI_Maker00021977

Component RPT5 (2):
CALSI_Maker00002944, CALSI_Maker00042662

Component RPT6 (2):
CALSI_Maker00021206, CALSI_Maker00036735

MapMan bin: Protein homeostasis > ubiquitin-proteasome system > 26S proteasome > 19S regulatory particle > ATPase components
Identifier: 19.2.5.2.1
Parent bin: Protein homeostasis > ubiquitin-proteasome system > 26S proteasome > 19S regulatory particle
Child terms with annotated genes: Protein homeostasis > ubiquitin-proteasome system > 26S proteasome > 19S regulatory particle > ATPase components > regulatory component RPT1 (2); Protein homeostasis > ubiquitin-proteasome system > 26S proteasome > 19S regulatory particle > ATPase components > regulatory component RPT2 (2); Protein homeostasis > ubiquitin-proteasome system > 26S proteasome > 19S regulatory particle > ATPase components > regulatory component RPT3 (2); Protein homeostasis > ubiquitin-proteasome system > 26S proteasome > 19S regulatory particle > ATPase components > regulatory component RPT4 (3); Protein homeostasis > ubiquitin-proteasome system > 26S proteasome > 19S regulatory particle > ATPase components > regulatory component RPT5 (2); Protein homeostasis > ubiquitin-proteasome system > 26S proteasome > 19S regulatory particle > ATPase components > regulatory component RPT6 (2)
